Aqcoe5G269000 targets
Aquilegia coerulea, PlantRegMap

Method: promoter scan with the factor's binding motif, no further support

Genes with the motif in their promoter (682):
Aqcoe1G387900, Aqcoe1G266300, Aqcoe3G384000, Aqcoe2G314400, Aqcoe1G343200, Aqcoe3G335800, Aqcoe3G254700, Aqcoe6G313000, Aqcoe3G263900, Aqcoe4G174500, Aqcoe2G433100, Aqcoe3G170900, Aqcoe1G076300, Aqcoe3G148700, Aqcoe7G395100, Aqcoe5G121600, Aqcoe6G030500, Aqcoe1G475400, Aqcoe4G174700, Aqcoe1G203300, Aqcoe0203s0001, Aqcoe4G093800, Aqcoe1G223400, Aqcoe4G086200, Aqcoe7G057900,
Aqcoe2G219100, Aqcoe5G308300, Aqcoe1G139700, Aqcoe5G246800, Aqcoe3G230900, Aqcoe7G160900, Aqcoe2G013900, Aqcoe2G026800, Aqcoe7G004200, Aqcoe2G328800, Aqcoe1G405800, Aqcoe1G034000, Aqcoe3G218700, Aqcoe5G204400, Aqcoe6G039000, Aqcoe1G362000, Aqcoe6G119100, Aqcoe5G005400, Aqcoe3G073900, Aqcoe3G158700, Aqcoe4G000500, Aqcoe1G222500, Aqcoe6G078500, Aqcoe0038s0003, Aqcoe3G383900,
Aqcoe3G058700, Aqcoe1G205700, Aqcoe5G354000, Aqcoe1G478000, Aqcoe3G182100, Aqcoe2G374900, Aqcoe6G042600, Aqcoe5G173400, Aqcoe3G244700, Aqcoe1G201100, Aqcoe6G255900, Aqcoe3G349600, Aqcoe1G344500, Aqcoe3G040200, Aqcoe7G016000, Aqcoe2G350400, Aqcoe3G170800, Aqcoe6G123700, Aqcoe2G027800, Aqcoe2G284100, Aqcoe7G312100, Aqcoe3G426400, Aqcoe2G137200, Aqcoe5G076300, Aqcoe7G412600,
Aqcoe1G068800, Aqcoe7G397300, Aqcoe4G178500, Aqcoe2G149000, Aqcoe4G168600, Aqcoe6G210200, Aqcoe3G390500, Aqcoe3G045800, Aqcoe2G137300, Aqcoe5G270200, Aqcoe1G288400, Aqcoe2G312800, Aqcoe7G228900, Aqcoe5G104800, Aqcoe3G031200, Aqcoe2G013300, Aqcoe1G240800, Aqcoe7G044100, Aqcoe5G253100, Aqcoe1G413600, Aqcoe1G483400, Aqcoe6G202500, Aqcoe6G151700, Aqcoe3G298500, Aqcoe2G380000,
Aqcoe3G313700, Aqcoe7G339800, Aqcoe3G431500, Aqcoe6G062700, Aqcoe6G117500, Aqcoe5G071800, Aqcoe7G217400, Aqcoe2G336100, Aqcoe7G432100, Aqcoe1G077600, Aqcoe6G222400, Aqcoe6G200000, Aqcoe2G255400, Aqcoe6G157800, Aqcoe5G432800, Aqcoe7G421200, Aqcoe2G219500, Aqcoe4G061000, Aqcoe2G266800, Aqcoe5G211800, Aqcoe3G174100, Aqcoe4G198000, Aqcoe5G381600, Aqcoe5G349700, Aqcoe6G323000,
Aqcoe5G195300, Aqcoe4G168400, Aqcoe4G085400, Aqcoe6G271000, Aqcoe3G299700, Aqcoe4G065900, Aqcoe2G099300, Aqcoe1G192300, Aqcoe2G273200, Aqcoe1G415600, Aqcoe2G357600, Aqcoe5G249700, Aqcoe2G335900, Aqcoe7G166900, Aqcoe4G308400, Aqcoe2G401000, Aqcoe1G158100, Aqcoe3G311700, Aqcoe7G181700, Aqcoe3G028400, Aqcoe1G434700, Aqcoe5G386800, Aqcoe2G090600, Aqcoe6G026700, Aqcoe5G179100,
Aqcoe7G320500, Aqcoe5G205300, Aqcoe5G092000, Aqcoe7G120700, Aqcoe3G045900, Aqcoe1G081200, Aqcoe2G134700, Aqcoe4G171800, Aqcoe3G333600, Aqcoe2G308900, Aqcoe7G139200, Aqcoe7G005400, Aqcoe7G291200, Aqcoe5G121100, Aqcoe2G062900, Aqcoe5G436300, Aqcoe3G298600, Aqcoe2G313300, Aqcoe5G302700, Aqcoe1G074200, Aqcoe7G418000, Aqcoe5G277200, Aqcoe3G023400, Aqcoe4G294900, Aqcoe7G045400,
Aqcoe2G178200, Aqcoe4G083300, Aqcoe5G356600, Aqcoe1G307700, Aqcoe5G183400, Aqcoe3G125700, Aqcoe7G286200, Aqcoe1G146200, Aqcoe7G289400, Aqcoe5G113100, Aqcoe1G390200, Aqcoe3G154700, Aqcoe6G140500, Aqcoe6G022000, Aqcoe4G047500, Aqcoe6G296500, Aqcoe2G337500, Aqcoe7G159000, Aqcoe5G077500, Aqcoe5G001900, Aqcoe5G063900, Aqcoe2G268400, Aqcoe7G267100, Aqcoe4G241900, Aqcoe3G328100,
Aqcoe2G136100, Aqcoe2G168800, Aqcoe5G193300, Aqcoe4G025800, Aqcoe5G455600, Aqcoe4G052700, Aqcoe7G351900, Aqcoe4G296300, Aqcoe1G368800, Aqcoe3G439900, Aqcoe4G070800, Aqcoe2G060700, Aqcoe5G077600, Aqcoe4G145900, Aqcoe2G100700, Aqcoe1G417200, Aqcoe6G092200, Aqcoe5G148600, Aqcoe3G035400, Aqcoe5G389400, Aqcoe4G125100, Aqcoe4G270100, Aqcoe3G320400, Aqcoe4G289600, Aqcoe7G330700,
Aqcoe4G060800, Aqcoe2G174700, Aqcoe1G414600, Aqcoe3G063800, Aqcoe6G104700, Aqcoe5G094200, Aqcoe5G126500, Aqcoe1G180400, Aqcoe5G096300, Aqcoe6G275000, Aqcoe5G258900, Aqcoe6G109400, Aqcoe2G351800, Aqcoe3G118300, Aqcoe3G155600, Aqcoe5G064900, Aqcoe7G123600, Aqcoe1G389500, Aqcoe5G286800, Aqcoe6G315100, Aqcoe7G331300, Aqcoe6G179800, Aqcoe2G233700, Aqcoe1G163200, Aqcoe3G127200,
Aqcoe7G150200, Aqcoe5G341600, Aqcoe6G211700, Aqcoe7G013100, Aqcoe5G351300, Aqcoe6G186600, Aqcoe1G023600, Aqcoe4G064400, Aqcoe2G426900, Aqcoe5G009200, Aqcoe6G153900, Aqcoe5G470600, Aqcoe6G053200, Aqcoe0035s0001, Aqcoe5G167300, Aqcoe7G438700, Aqcoe3G390000, Aqcoe1G418800, Aqcoe6G201400, Aqcoe4G312900, Aqcoe3G381100, Aqcoe7G326000, Aqcoe1G373600, Aqcoe1G251500, Aqcoe1G382200,
Aqcoe4G174300, Aqcoe7G421800, Aqcoe6G054900, Aqcoe5G181900, Aqcoe1G242700, Aqcoe1G128900, Aqcoe3G043200, Aqcoe5G304800, Aqcoe6G299900, Aqcoe3G347700, Aqcoe5G277300, Aqcoe3G130700, Aqcoe5G266600, Aqcoe4G045500, Aqcoe5G436400, Aqcoe4G245000, Aqcoe6G013000, Aqcoe6G016400, Aqcoe4G110700, Aqcoe2G162500, Aqcoe7G408700, Aqcoe4G090300, Aqcoe6G154700, Aqcoe5G292800, Aqcoe5G310900,
Aqcoe4G308600, Aqcoe3G441700, Aqcoe1G118600, Aqcoe1G107300, Aqcoe4G186200, Aqcoe5G241500, Aqcoe2G288800, Aqcoe6G289900, Aqcoe3G074600, Aqcoe7G304400, Aqcoe1G392100, Aqcoe2G266900, Aqcoe4G002300, Aqcoe4G313100, Aqcoe7G435100, Aqcoe5G443800, Aqcoe1G037400, Aqcoe7G233400, Aqcoe7G336400, Aqcoe1G277400, Aqcoe4G024900, Aqcoe6G301800, Aqcoe7G057800, Aqcoe3G264900, Aqcoe5G196100,
Aqcoe6G128800, Aqcoe4G240200, Aqcoe1G193100, Aqcoe6G306800, Aqcoe5G161400, Aqcoe2G155200, Aqcoe2G120700, Aqcoe7G149500, Aqcoe1G205800, Aqcoe6G287300, Aqcoe1G057700, Aqcoe1G275500, Aqcoe1G321600, Aqcoe4G027600, Aqcoe3G086400, Aqcoe7G244600, Aqcoe6G288800, Aqcoe3G256300, Aqcoe1G100700, Aqcoe1G157800, Aqcoe5G468200, Aqcoe4G040100, Aqcoe4G210000, Aqcoe3G281900, Aqcoe4G059000,
Aqcoe0014s0009, Aqcoe4G092300, Aqcoe3G151400, Aqcoe7G158100, Aqcoe7G346800, Aqcoe4G047100, Aqcoe7G285700, Aqcoe2G392900, Aqcoe7G072100, Aqcoe2G073100, Aqcoe2G116100, Aqcoe2G083100, Aqcoe1G061000, Aqcoe3G140700, Aqcoe2G187000, Aqcoe1G446300, Aqcoe1G211200, Aqcoe3G097300, Aqcoe4G136800, Aqcoe7G004900, Aqcoe2G280800, Aqcoe7G231400, Aqcoe2G376600, Aqcoe7G439200, Aqcoe5G232100,
Aqcoe1G462800, Aqcoe4G221500, Aqcoe3G427300, Aqcoe3G135500, Aqcoe1G381400, Aqcoe2G312500, Aqcoe1G345000, Aqcoe1G423500, Aqcoe7G178500, Aqcoe5G142700, Aqcoe5G135600, Aqcoe2G104200, Aqcoe3G242900, Aqcoe3G193700, Aqcoe2G392800, Aqcoe4G179600, Aqcoe5G069600, Aqcoe5G335500, Aqcoe5G391600, Aqcoe3G024500, Aqcoe3G359700, Aqcoe4G054100, Aqcoe5G225200, Aqcoe3G366000, Aqcoe1G038200,
Aqcoe3G379200, Aqcoe6G056600, Aqcoe7G152000, Aqcoe5G293200, Aqcoe7G219700, Aqcoe5G242100, Aqcoe3G354600, Aqcoe5G081100, Aqcoe2G407700, Aqcoe7G151200, Aqcoe5G081000, Aqcoe5G076900, Aqcoe3G173800, Aqcoe5G167400, Aqcoe6G041600, Aqcoe0008s0018, Aqcoe7G133100, Aqcoe4G032300, Aqcoe4G293200, Aqcoe6G046600, Aqcoe7G025400, Aqcoe6G096100, Aqcoe3G431400, Aqcoe1G163300, Aqcoe3G157500,
Aqcoe4G174400, Aqcoe5G203400, Aqcoe6G150600, Aqcoe4G292000, Aqcoe1G308800, Aqcoe6G308800, Aqcoe2G122100, Aqcoe5G386900, Aqcoe2G033900, Aqcoe2G300700, Aqcoe7G020100, Aqcoe6G317700, Aqcoe5G090700, Aqcoe5G090600, Aqcoe2G020100, Aqcoe7G195800, Aqcoe0035s0003, Aqcoe7G218800, Aqcoe4G296500, Aqcoe6G274600, Aqcoe7G027800, Aqcoe6G007900, Aqcoe3G071300, Aqcoe5G019800, Aqcoe3G074300,
Aqcoe5G439400, Aqcoe7G148000, Aqcoe2G422700, Aqcoe1G307000, Aqcoe4G287800, Aqcoe1G489100, Aqcoe1G301800, Aqcoe7G435000, Aqcoe3G354000, Aqcoe1G486500, Aqcoe5G478500, Aqcoe3G287400, Aqcoe1G106100, Aqcoe1G200500, Aqcoe2G042800, Aqcoe3G375400, Aqcoe2G239300, Aqcoe4G302600, Aqcoe3G122800, Aqcoe4G128900, Aqcoe4G211200, Aqcoe6G302600, Aqcoe1G067800, Aqcoe4G063000, Aqcoe7G037600,
Aqcoe4G312600, Aqcoe5G162900, Aqcoe6G323300, Aqcoe6G026600, Aqcoe2G437800, Aqcoe1G502800, Aqcoe1G503600, Aqcoe4G273200, Aqcoe4G270200, Aqcoe5G074400, Aqcoe2G047700, Aqcoe7G275600, Aqcoe0009s0026, Aqcoe1G291400, Aqcoe1G459400, Aqcoe5G177300, Aqcoe1G101600, Aqcoe0016s0014, Aqcoe2G282300, Aqcoe2G174800, Aqcoe7G076200, Aqcoe3G106900, Aqcoe5G076400, Aqcoe6G021700, Aqcoe7G128200,
Aqcoe1G364300, Aqcoe3G071700, Aqcoe6G248600, Aqcoe5G296500, Aqcoe3G399900, Aqcoe2G049400, Aqcoe4G095600, Aqcoe6G327900, Aqcoe3G051700, Aqcoe5G053800, Aqcoe7G319700, Aqcoe6G257600, Aqcoe5G082100, Aqcoe1G348900, Aqcoe2G205600, Aqcoe2G082100, Aqcoe1G110100, Aqcoe6G310400, Aqcoe1G036400, Aqcoe3G350200, Aqcoe2G049500, Aqcoe6G017200, Aqcoe3G173900, Aqcoe0879s0001, Aqcoe7G119800,
Aqcoe2G149200, Aqcoe2G023000, Aqcoe7G035200, Aqcoe5G335200, Aqcoe5G196800, Aqcoe1G429800, Aqcoe6G043500, Aqcoe2G042900, Aqcoe6G033800, Aqcoe3G211000, Aqcoe2G068600, Aqcoe3G209100, Aqcoe5G359300, Aqcoe1G110800, Aqcoe5G031200, Aqcoe3G002500, Aqcoe1G126000, Aqcoe7G094400, Aqcoe4G130300, Aqcoe1G076900, Aqcoe5G005500, Aqcoe1G094100, Aqcoe1G033900, Aqcoe4G015800, Aqcoe1G082900,
Aqcoe2G258300, Aqcoe5G009300, Aqcoe2G275800, Aqcoe1G344200, Aqcoe4G233200, Aqcoe7G267200, Aqcoe4G053500, Aqcoe3G311500, Aqcoe2G412500, Aqcoe5G192200, Aqcoe3G436800, Aqcoe2G383600, Aqcoe1G213300, Aqcoe3G064600, Aqcoe4G250200, Aqcoe6G230800, Aqcoe1G010500, Aqcoe6G162700, Aqcoe4G038500, Aqcoe2G283700, Aqcoe7G079300, Aqcoe1G312100, Aqcoe3G393500, Aqcoe5G115200, Aqcoe6G138100,
Aqcoe5G143500, Aqcoe1G343600, Aqcoe4G136300, Aqcoe3G438900, Aqcoe7G087800, Aqcoe3G004700, Aqcoe5G268800, Aqcoe3G212000, Aqcoe3G213600, Aqcoe5G023500, Aqcoe5G179200, Aqcoe5G208000, Aqcoe2G037500, Aqcoe5G096200, Aqcoe3G422200, Aqcoe6G323400, Aqcoe6G217500, Aqcoe2G170900, Aqcoe1G135700, Aqcoe1G171000, Aqcoe1G315200, Aqcoe7G414100, Aqcoe4G041000, Aqcoe3G324300, Aqcoe3G052400,
Aqcoe1G146800, Aqcoe4G137900, Aqcoe3G181600, Aqcoe4G058500, Aqcoe2G385000, Aqcoe1G078600, Aqcoe3G307800, Aqcoe1G313900, Aqcoe5G103000, Aqcoe2G060000, Aqcoe5G098800, Aqcoe4G172800, Aqcoe1G502700, Aqcoe5G088600, Aqcoe7G212100, Aqcoe1G187800, Aqcoe3G427000, Aqcoe4G295000, Aqcoe2G077100, Aqcoe1G456400, Aqcoe5G350200, Aqcoe3G324900, Aqcoe2G343700, Aqcoe7G413600, Aqcoe6G100500,
Aqcoe1G458600, Aqcoe5G398100, Aqcoe6G263100, Aqcoe5G039900, Aqcoe6G025200, Aqcoe3G092000, Aqcoe7G323500, Aqcoe7G385400, Aqcoe7G313700, Aqcoe5G300600, Aqcoe1G211100, Aqcoe3G103200, Aqcoe5G092100, Aqcoe7G099600, Aqcoe4G286100, Aqcoe4G174200, Aqcoe6G240000, Aqcoe4G191800, Aqcoe3G066100, Aqcoe2G317800, Aqcoe6G218000, Aqcoe1G249900, Aqcoe3G430700, Aqcoe1G232500, Aqcoe5G188300,
Aqcoe7G187600, Aqcoe4G252400, Aqcoe5G256500, Aqcoe3G257700, Aqcoe7G021400, Aqcoe2G308500, Aqcoe1G191300, Aqcoe1G192400, Aqcoe7G014200, Aqcoe2G154900, Aqcoe2G394500, Aqcoe3G414400, Aqcoe3G278700, Aqcoe6G323100, Aqcoe1G482000, Aqcoe5G450500, Aqcoe1G065600, Aqcoe4G063200, Aqcoe5G369500, Aqcoe3G373000, Aqcoe7G304300, Aqcoe3G061900, Aqcoe3G312400, Aqcoe7G042700, Aqcoe3G362800,
Aqcoe7G286500, Aqcoe1G214000, Aqcoe4G002500, Aqcoe6G236500, Aqcoe6G268700, Aqcoe2G018400, Aqcoe2G316300
